Cell wall organisation > cell wall hydroxycinnamic acids > hydroxycinnamaldehyde dehydrogenase
Cardamine hirsuta, MapMan bin assignment (PLAZA 5.0)

Identifier: 21.5.1
Parent bin: Cell wall organisation > cell wall hydroxycinnamic acids

Genes assigned to this bin (1):
- CARHR100620
